A KEGG organism pathway
Organism: Mesorhizobium amorphae (Prokaryotes > Bacteria > Alphaproteobacteria > Mesorhizobium)
The steps and any description are KEGG's general ones. This genome's genes are matched to them by orthology.

## Reactions
2-Chloromaleylacetate => 2-Maleylacetate. 2-Chloromaleylacetate + NADH <=> 2-Maleylacetate + NAD+ + Cl- (R05355, EC 1.3.1.32). Catalysed by maleylacetate reductase: A6B35_10165, A6B35_30245.
Benzene-1,2,4-triol => 2-Maleylacetate. Benzene-1,2,4-triol + Oxygen <=> 2-Maleylacetate (R03891, EC 1.13.11.37). Catalysed by hydroxyquinol 1,2-dioxygenase: A6B35_30250, A6B35_10150, A6B35_10200.
2,5-Dichloro-carboxymethylenebut-2-en-4-olide => 2,5-Dichloro-4-oxohex-2-enedioate. 2,5-Dichloro-carboxymethylenebut-2-en-4-olide + H2O <=> 2,5-Dichloro-4-oxohex-2-enedioate (R06835, EC 3.1.1.45). Catalysed by carboxymethylenebutenolidase: A6B35_21760, A6B35_22785.
2,5-Dichloro-4-oxohex-2-enedioate => 2-Chloro-3-oxoadipate. 2,5-Dichloro-4-oxohex-2-enedioate + 2 NADH + 2 H+ <=> 2-Chloro-3-oxoadipate + Hydrochloric acid + 2 NAD+ (R06848, EC 1.3.1.32). Catalysed by maleylacetate reductase: A6B35_10165, A6B35_30245.
Chloroacetic acid => Glycolate. Chloroacetic acid + H2O <=> Glycolate + Hydrochloric acid (R05287, EC 3.8.1.2). Catalysed by 2-haloacid dehalogenase: A6B35_05925, A6B35_11935, A6B35_12465, A6B35_24925.
cis-2-Chloro-4-carboxymethylenebut-2-en-1,4-olide => 2-Chloromaleylacetate. cis-2-Chloro-4-carboxymethylenebut-2-en-1,4-olide + H2O <=> 2-Chloromaleylacetate (R05511, EC 3.1.1.45). Catalysed by carboxymethylenebutenolidase: A6B35_21760, A6B35_22785.
trans-4-Carboxymethylenebut-2-en-4-olide => 2-Maleylacetate. trans-4-Carboxymethylenebut-2-en-4-olide + H2O <=> 2-Maleylacetate (R06838, EC 3.1.1.45). Catalysed by carboxymethylenebutenolidase: A6B35_21760, A6B35_22785.
2,4-Dichlorophenol => 3,5-Dichlorocatechol. 2,4-Dichlorophenol + Oxygen + NADPH + H+ <=> 3,5-Dichlorocatechol + NADP+ + H2O (R03997, EC 1.14.13.20). Catalysed by 2,4-dichlorophenol 6-monooxygenase: A6B35_10195.
4-Chlorophenol => 4-Chlorocatechol. 4-Chlorophenol + Oxygen + NADPH + H+ <=> 4-Chlorocatechol + NADP+ + H2O (R05441, EC 1.14.13.20). Catalysed by 2,4-dichlorophenol 6-monooxygenase: A6B35_10195.
cis-4-Carboxymethylenebut-2-en-4-olide => 2-Maleylacetate. cis-4-Carboxymethylenebut-2-en-4-olide + H2O <=> 2-Maleylacetate (R03893, EC 3.1.1.45). Catalysed by carboxymethylenebutenolidase: A6B35_21760, A6B35_22785.
Protoanemonin => cis-Acetylacrylate. Protoanemonin + H2O <=> cis-Acetylacrylate (R05510, EC 3.1.1.45). Catalysed by carboxymethylenebutenolidase: A6B35_21760, A6B35_22785.
4-Chlorocatechol => 5-Chloro-2-hydroxymuconic semialdehyde. 4-Chlorocatechol + Oxygen <=> 5-Chloro-2-hydroxymuconic semialdehyde (R05406, EC 1.13.11.2). Catalysed by catechol 2,3-dioxygenase: A6B35_25105; catechol 2,3-dioxygenase: A6B35_17900, A6B35_14825.
2,3,5-Trichlorodienelactone => 2,3,5-Trichloromaleylacetate. 2,3,5-Trichlorodienelactone + H2O <=> 2,3,5-Trichloromaleylacetate (R09136, EC 3.1.1.45). Catalysed by carboxymethylenebutenolidase: A6B35_21760, A6B35_22785.
2,3,5-Trichloromaleylacetate => 2,4-Dichloro-3-oxoadipate. 2,3,5-Trichloromaleylacetate + 2 NADH + 2 H+ <=> 2,4-Dichloro-3-oxoadipate + 2 NAD+ + Hydrochloric acid (R09137, EC 1.3.1.32). Catalysed by maleylacetate reductase: A6B35_10165, A6B35_30245.
2,3,5-Trichloromaleylacetate => 2,4-Dichloro-3-oxoadipate. 2,3,5-Trichloromaleylacetate + 2 NADPH + 2 H+ <=> 2,4-Dichloro-3-oxoadipate + 2 NADP+ + Hydrochloric acid (R09138, EC 1.3.1.32). Catalysed by maleylacetate reductase: A6B35_10165, A6B35_30245.

Name of this pathway: Chlorocyclohexane and chlorobenzene degradation - Mesorhizobium amorphae
KEGG pathway mamo00361
Class: Metabolism > Xenobiotics biodegradation and metabolism
